L-methionine biosynthesis via de novo pathway in Thermodesulfobium acidiphilum

Class: Amino-acid biosynthesis. Proteins placed by automatic annotation (unreviewed entries).

Sub-pathway: L-homoserine from L-aspartate
Step 1 of 3: aspartate kinase (EC 2.7.2.4). Genes: TDSAC_0220 (A0A2R4VYT7)
  L-aspartate + ATP = 4-phospho-L-aspartate + ADP [RHEA:23776]
Step 2 of 3: aspartate-semialdehyde dehydrogenase (EC 1.2.1.11). Genes: asd (TDSAC_0614, A0A2R4VZZ1)
  L-aspartate 4-semialdehyde + phosphate + NADP(+) = 4-phospho-L-aspartate + NADPH + H(+) [RHEA:24284]
Step 3 of 3: homoserine dehydrogenase (EC 1.1.1.3). Genes: TDSAC_0855 (A0A2R4W0D3)
  L-homoserine + NADP(+) = L-aspartate 4-semialdehyde + NADPH + H(+) [RHEA:15761]

Sub-pathway: L-methionine from L-homocysteine (MetE route)
Step 1 of 1: 5-methyltetrahydropteroyltriglutamate--homocysteine S-methyltransferase (EC 2.1.1.14). Genes: metE (TDSAC_1350, A0A2R4W1U8)
  5-methyltetrahydropteroyltri-L-glutamate + L-homocysteine = tetrahydropteroyltri-L-glutamate + L-methionine [RHEA:21196]
